A KEGG organism pathway
Organism: Sporomusa acidovorans (Prokaryotes > Bacteria > other Bacillota > Sporomusa)
Genes are placed on KEGG's reference pathway by orthology. The organism may not use every step.
Only part of this genome's gene assignments is listed here.

[Reactions]
* 2-Hydroxy-2,4-pentadienoate => 4-Hydroxy-2-oxopentanoate. 2-Hydroxy-2,4-pentadienoate + H2O <=> 4-Hydroxy-2-oxopentanoate (R02601, EC 4.2.1.80). Catalysed by 2-keto-4-pentenoate hydratase: tesE (SPACI_032860).
* 2-Hydroxymuconate <=> gamma-Oxalocrotonate (R03966, EC 5.3.2.6). Catalysed by 4-oxalocrotonate tautomerase: ywhB (SPACI_027580).

Name of this pathway: Dioxin degradation - Sporomusa acidovorans
KEGG pathway sacv00621
Class: Metabolism > Xenobiotics biodegradation and metabolism
